EMBL GEMs Staphylococcus auricularis DSM 20609: Arginine and proline metabolism
Organism: Staphylococcus auricularis DSM 20609
14 reactions and 13 genes.
The model file names no subsystems; reactions are grouped by the subsystem or pathway that their identifiers have in BiGG, VMH, KEGG or MetaCyc, so a group may be only a fragment of its pathway.

- 4-Aminobutanoate + 2-Oxoglutarate → L-Glutamate + Succinic semialdehyde in the cytosol. 4-aminobutyrate transaminase (EC 2.6.1.19), encoded by I6G39_RS09840.
- H2O + Nicotinamide adenine dinucleotide + Succinic semialdehyde → 2 H+ + Nicotinamide adenine dinucleotide - reduced + Succinate in the cytosol. Succinate-semialdehyde dehydrogenase (NAD) (EC 1.2.1.24), encoded by I6G39_RS10555.
- H2O + Nicotinamide adenine dinucleotide phosphate + Succinic semialdehyde → 2 H+ + Nicotinamide adenine dinucleotide phosphate - reduced + Succinate in the cytosol. Succinate-semialdehyde dehydrogenase (NADP) (EC 1.2.1.79), encoded by I6G39_RS03390.
- L-Arginine + H+ → Agmatine + CO2 in the cytosol. Arginine decarboxylase (EC 4.1.1.19), encoded by I6G39_RS01385.
- Agmatine + H2O → Putrescine + Urea in the cytosol. Agmatinase (EC 3.5.3.11), encoded by rocF.
- 2 ATP + L-Glutamine + H2O + Bicarbonate → 2 ADP + Carbamoyl phosphate + L-Glutamate + 2 H+ + Phosphate in the cytosol. Carbamoyl-phosphate synthase (glutamine-hydrolysing) (EC 6.3.5.5), encoded by I6G39_RS07405 and WP_059106634.1.
- Carbamoyl phosphate + Ornithine ⇌ L-Citrulline + H+ + Phosphate in the cytosol. Ornithine carbamoyltransferase (EC 2.1.3.3), encoded by argF.
- Ornithine → Ammonium + L-Proline in the cytosol. Ornithine cyclodeaminase (EC 4.3.1.12), encoded by I6G39_RS01825.
- Flavin adenine dinucleotide oxidized + L-Proline → 1-Pyrroline-5-carboxylate + Flavin adenine dinucleotide reduced + H+ in the cytosol. Proline dehydrogenase (EC 1.5.99.8), encoded by I6G39_RS04825.
- 1-Pyrroline-5-carboxylate + 2 H2O + Nicotinamide adenine dinucleotide → L-Glutamate + H+ + Nicotinamide adenine dinucleotide - reduced in the cytosol. 1-pyrroline-5-carboxylate dehydrogenase (EC 1.5.1.12), encoded by pruA or pruA.
- 1-Pyrroline-5-carboxylate + 2 H+ + Nicotinamide adenine dinucleotide phosphate - reduced → Nicotinamide adenine dinucleotide phosphate + L-Proline in the cytosol. Pyrroline-5-carboxylate reductase (EC 1.5.1.2), encoded by proC.
- H+ + Ornithine → CO2 + Putrescine in the cytosol. Ornithine Decarboxylase (EC 4.1.1.17), encoded by I6G39_RS01385.
- 2-Oxoglutarate + Ornithine → L-Glutamate + L-Glutamate 5-semialdehyde in the cytosol. Ornithine transaminase (EC 2.6.1.13), encoded by I6G39_RS08440.
- L-Glutamate 5-semialdehyde → 1-Pyrroline-5-carboxylate + H+ + H2O in the cytosol. L-glutamate 5-semialdehyde dehydratase (spontaneous), spontaneous (no gene).